# Biosynthesis of various other secondary metabolites - Streptomyces actuosus
KEGG pathway sact00997
Organism: Streptomyces actuosus (Prokaryotes > Bacteria > Actinomycetota > Streptomyces)
Genes are placed on KEGG's reference pathway by orthology. The organism may not use every step.
Only part of this genome's gene assignments is listed here.
Class: Metabolism > Biosynthesis of other secondary metabolites

## Reactions
  Dimethylallyl diphosphate + Isopentenyl diphosphate <=> Diphosphate + Geranyl diphosphate (R01658, EC 2.5.1.1). Catalysed by geranylgeranyl diphosphate synthase, type I: DMT42_02795, DMT42_03195, DMT42_26165, DMT42_32470, DMT42_36150.
  Geranyl diphosphate + Isopentenyl diphosphate <=> Diphosphate + trans,trans-Farnesyl diphosphate (R02003, EC 2.5.1.10). Catalysed by geranylgeranyl diphosphate synthase, type I: DMT42_02795, DMT42_03195, DMT42_26165, DMT42_32470, DMT42_36150.
  trans,trans-Farnesyl diphosphate + Isopentenyl diphosphate <=> Diphosphate + Geranylgeranyl diphosphate (R02061, EC 2.5.1.29). Catalysed by geranylgeranyl diphosphate synthase, type I: DMT42_02795, DMT42_03195, DMT42_26165, DMT42_32470, DMT42_36150.
